Pathway: Purine metabolism - Ctenocephalides felis (cat flea)
KEGG pathway cfel00230
Organism: Ctenocephalides felis (cat flea) (Eukaryotes > Animals > Insects > other Insecta)
Genes are placed on KEGG's reference pathway by orthology. The organism may not use every step.
Class: Metabolism > Nucleotide metabolism

De novo purine biosynthesis, PRPP + glutamine => IMP (module M00048, complete in this genome)
Step 1: 5-Phospho-alpha-D-ribose 1-diphosphate + L-Glutamine => 5-Phosphoribosylamine. 5-Phosphoribosylamine + Diphosphate + L-Glutamate <=> L-Glutamine + 5-Phospho-alpha-D-ribose 1-diphosphate + H2O (R01072, EC 2.4.2.14). Catalysed by amidophosphoribosyltransferase: 113371030, 113373665.
Step 2: 5-Phosphoribosylamine => 5'-Phosphoribosylglycinamide. ATP + 5-Phosphoribosylamine + Glycine <=> ADP + Orthophosphate + 5'-Phosphoribosylglycinamide (R04144, EC 6.3.4.13). Catalysed by phosphoribosylamine--glycine ligase / phosphoribosylglycinamide formyltransferase / phosphoribosylformylglycinamidine cyclo-ligase: Gart (113374266).
Step 3: 5'-Phosphoribosylglycinamide => 5'-Phosphoribosyl-N-formylglycinamide. 10-Formyltetrahydrofolate + 5'-Phosphoribosylglycinamide <=> Tetrahydrofolate + 5'-Phosphoribosyl-N-formylglycinamide (R04325, EC 2.1.2.2). Catalysed by phosphoribosylamine--glycine ligase / phosphoribosylglycinamide formyltransferase / phosphoribosylformylglycinamidine cyclo-ligase: Gart.
Step 4: 5'-Phosphoribosyl-N-formylglycinamide => 2-(Formamido)-N1-(5'-phosphoribosyl)acetamidine. ATP + 5'-Phosphoribosyl-N-formylglycinamide + L-Glutamine + H2O <=> ADP + Orthophosphate + 2-(Formamido)-N1-(5'-phosphoribosyl)acetamidine + L-Glutamate (R04463, EC 6.3.5.3). Catalysed by phosphoribosylformylglycinamidine synthase: Pfas (113372524).
Step 5: 2-(Formamido)-N1-(5'-phosphoribosyl)acetamidine => Aminoimidazole ribotide. ATP + 2-(Formamido)-N1-(5'-phosphoribosyl)acetamidine <=> ADP + Orthophosphate + Aminoimidazole ribotide (R04208, EC 6.3.3.1). Catalysed by phosphoribosylamine--glycine ligase / phosphoribosylglycinamide formyltransferase / phosphoribosylformylglycinamidine cyclo-ligase: Gart.
Step 6: Aminoimidazole ribotide => 5-Carboxyamino-1-(5-phospho-D-ribosyl)imidazole. Reaction R07404. No gene is listed for this step.
Step 7: 5-Carboxyamino-1-(5-phospho-D-ribosyl)imidazole <=> 1-(5-Phospho-D-ribosyl)-5-amino-4-imidazolecarboxylate. Reaction R07405. No gene is listed for this step.
Alternative to steps 6-7: Aminoimidazole ribotide <=> 1-(5-Phospho-D-ribosyl)-5-amino-4-imidazolecarboxylate. 1-(5-Phospho-D-ribosyl)-5-amino-4-imidazolecarboxylate <=> Aminoimidazole ribotide + CO2 (R04209, EC 4.1.1.21). Catalysed by phosphoribosylaminoimidazole carboxylase / phosphoribosylaminoimidazole-succinocarboxamide synthase: 113373201, 113373674.
Step 8: 1-(5-Phospho-D-ribosyl)-5-amino-4-imidazolecarboxylate <=> 1-(5'-Phosphoribosyl)-5-amino-4-(N-succinocarboxamide)-imidazole. ATP + 1-(5-Phospho-D-ribosyl)-5-amino-4-imidazolecarboxylate + L-Aspartate <=> ADP + Orthophosphate + 1-(5'-Phosphoribosyl)-5-amino-4-(N-succinocarboxamide)-imidazole (R04591, EC 6.3.2.6). Catalysed by phosphoribosylaminoimidazole carboxylase / phosphoribosylaminoimidazole-succinocarboxamide synthase: 113373201, 113373674.
Step 9: 1-(5'-Phosphoribosyl)-5-amino-4-(N-succinocarboxamide)-imidazole <=> 1-(5'-Phosphoribosyl)-5-amino-4-imidazolecarboxamide. 1-(5'-Phosphoribosyl)-5-amino-4-(N-succinocarboxamide)-imidazole <=> Fumarate + 1-(5'-Phosphoribosyl)-5-amino-4-imidazolecarboxamide (R04559, EC 4.3.2.2). Catalysed by adenylosuccinate lyase: Adsl (113378455).
Step 10: 1-(5'-Phosphoribosyl)-5-amino-4-imidazolecarboxamide => 1-(5'-Phosphoribosyl)-5-formamido-4-imidazolecarboxamide. 10-Formyltetrahydrofolate + 1-(5'-Phosphoribosyl)-5-amino-4-imidazolecarboxamide <=> Tetrahydrofolate + 1-(5'-Phosphoribosyl)-5-formamido-4-imidazolecarboxamide (R04560, EC 2.1.2.3). Catalysed by phosphoribosylaminoimidazolecarboxamide formyltransferase / IMP cyclohydrolase: 113388998.
Step 11: 1-(5'-Phosphoribosyl)-5-formamido-4-imidazolecarboxamide <=> IMP. IMP + H2O <=> 1-(5'-Phosphoribosyl)-5-formamido-4-imidazolecarboxamide (R01127, EC 3.5.4.10). Catalysed by phosphoribosylaminoimidazolecarboxamide formyltransferase / IMP cyclohydrolase: 113388998.

Adenine ribonucleotide degradation, AMP => Urate (module M00958, complete in this genome)
Step 1: AMP => IMP. AMP + H2O <=> IMP + Ammonia (R00181, EC 3.5.4.6). Catalysed by AMP deaminase: 113372530, 113374090.
Step 2: IMP => Inosine. IMP + H2O <=> Inosine + Orthophosphate (R01126, EC 3.1.3.5). Catalysed by 5'-nucleotidase: 113365344, 113366519, 113367299, 113367302; 5'-nucleotidase: 113367847, 113376682.
Step 3: From the substrate of step 1: AMP => Adenosine. AMP + H2O <=> Adenosine + Orthophosphate (R00183, EC 3.1.3.5). Catalysed by 5'-nucleotidase: 113365344, 113366519, 113367299, 113367302; 5'-nucleotidase: 113367847, 113376682.
Step 4: Adenosine => Inosine. Adenosine + H2O <=> Inosine + Ammonia (R01560, EC 3.5.4.4). Catalysed by adenosine deaminase CECR1: 113364142, 113377949, 113377982, 113388314, 113388411.
Step 5: Inosine <=> Hypoxanthine. Inosine + Orthophosphate <=> Hypoxanthine + alpha-D-Ribose 1-phosphate (R01863, EC 2.4.2.1). Catalysed by purine-nucleoside phosphorylase: 113375292, 113375303.
Step 6: Hypoxanthine => Xanthine. Hypoxanthine + NAD+ + H2O <=> Xanthine + NADH + H+ (R01768, EC 1.17.1.4). Catalysed by xanthine dehydrogenase/oxidase: ry (113363631), 113371180, 113371181, 113371182, 113371184, 113371186, 113371188, 113371189, 113371190. Alternatively: Hypoxanthine + Oxygen + H2O <=> Xanthine + Hydrogen peroxide (R01769, EC 1.17.3.2). Catalysed by xanthine dehydrogenase/oxidase: ry, 113371180, 113371181, 113371182, 113371184, 113371186, 113371188, 113371189, 113371190.
Step 7: Xanthine => Urate. Xanthine + NAD+ + H2O <=> Urate + NADH + H+ (R02103, EC 1.17.1.4). Catalysed by xanthine dehydrogenase/oxidase: ry, 113371180, 113371181, 113371182, 113371184, 113371186, 113371188, 113371189, 113371190. Alternatively: Xanthine + H2O + Oxygen <=> Urate + Hydrogen peroxide (R02107, EC 1.17.3.2). Catalysed by xanthine dehydrogenase/oxidase: ry, 113371180, 113371181, 113371182, 113371184, 113371186, 113371188, 113371189, 113371190.

Adenine ribonucleotide biosynthesis, IMP => ADP,ATP (module M00049, complete in this genome)
Step 1: IMP => N6-(1,2-Dicarboxyethyl)-AMP. GTP + IMP + L-Aspartate <=> GDP + Orthophosphate + N6-(1,2-Dicarboxyethyl)-AMP (R01135, EC 6.3.4.4). Catalysed by adenylosuccinate synthase: 113363848, 113374561.
Step 2: N6-(1,2-Dicarboxyethyl)-AMP => AMP. N6-(1,2-Dicarboxyethyl)-AMP <=> Fumarate + AMP (R01083, EC 4.3.2.2). Catalysed by adenylosuccinate lyase: Adsl.
Step 3: AMP <=> ADP. ATP + AMP <=> 2 ADP (R00127, EC 2.7.4.3). Catalysed by adenylate kinase: Ak2 (113377211), 113382142, 113384402, 113385005; adenylate kinase: Ak6 (113368354). Alternatively: Nucleoside triphosphate + AMP <=> NDP + ADP (R00333, EC 2.7.4.10). Catalysed by nucleoside-triphosphate--adenylate kinase: 113372422, 113372675.
Step 4: ADP <=> ATP. ATP + NDP <=> ADP + Nucleoside triphosphate (R00331, EC 2.7.4.6). Catalysed by nucleoside-diphosphate kinase: awd (113363422), nmdyn-D6 (113381761), 113383242.

Guanine ribonucleotide biosynthesis, IMP => GDP,GTP (module M00050, complete in this genome)
Step 1: IMP => Xanthosine 5'-phosphate. IMP + NAD+ + H2O <=> Xanthosine 5'-phosphate + NADH + H+ (R01130, EC 1.1.1.205). Catalysed by IMP dehydrogenase: ras (113371483).
Step 2: Xanthosine 5'-phosphate => GMP. ATP + Xanthosine 5'-phosphate + Ammonia <=> AMP + Diphosphate + GMP (R01230, EC 6.3.5.2). Catalysed by GMP synthase (glutamine-hydrolysing): bur (113377651). Alternatively: ATP + Xanthosine 5'-phosphate + L-Glutamine + H2O <=> AMP + Diphosphate + GMP + L-Glutamate (R01231, EC 6.3.5.2). Catalysed by GMP synthase (glutamine-hydrolysing): bur.
Step 3: GMP <=> GDP. ATP + GMP <=> ADP + GDP (R00332, EC 2.7.4.8). Catalysed by guanylate kinase: 113376991.
Step 4: GDP <=> GTP. ATP + GDP <=> ADP + GTP (R00330, EC 2.7.4.6). Catalysed by nucleoside-diphosphate kinase: awd, nmdyn-D6, 113383242.

Guanine ribonucleotide degradation, GMP => Urate (module M00959, complete in this genome)
Step 1: GMP => Guanosine. GMP + H2O <=> Guanosine + Orthophosphate (R01227, EC 3.1.3.5). Catalysed by 5'-nucleotidase: 113365344, 113366519, 113367299, 113367302; 5'-nucleotidase: 113367847, 113376682.
Step 2: Guanosine <=> Guanine. Guanosine + Orthophosphate <=> Guanine + alpha-D-Ribose 1-phosphate (R02147, EC 2.4.2.1). Catalysed by purine-nucleoside phosphorylase: 113375292, 113375303.
Step 3: Guanine => Xanthine. Guanine + H2O <=> Xanthine + Ammonia (R01676, EC 3.5.4.3). Catalysed by guanine deaminase: DhpD (113370100).
Step 4: Xanthine => Urate. Reaction R02103 (ry, 113371180, 113371181, 113371182, 113371184, 113371186, 113371188, 113371189, 113371190), as in step 7 of module M00958. Alternatively: Reaction R02107 (ry, 113371180, 113371181, 113371182, 113371184, 113371186, 113371188, 113371189, 113371190), as in step 7 of module M00958.

Deoxyribonucleotide biosynthesis, ADP/GDP/CDP/UDP => dATP/dGTP/dCTP/dUTP (module M00053, complete in this genome)
Step 1: ADP => dADP. dADP + Thioredoxin disulfide + H2O <=> Thioredoxin + ADP (R02017, EC 1.17.4.1). Catalysed by ribonucleoside-diphosphate reductase subunit M1: 113390974, 113390976; ribonucleoside-diphosphate reductase subunit M2: RnrS (113377035).
Step 2: dADP <=> dATP. ATP + dADP <=> ADP + dATP (R01137, EC 2.7.4.6). Catalysed by nucleoside-diphosphate kinase: awd, nmdyn-D6, 113383242.
Step 3: New starting compound: GDP => dGDP. dGDP + Thioredoxin disulfide + H2O <=> GDP + Thioredoxin (R02019, EC 1.17.4.1). Catalysed by ribonucleoside-diphosphate reductase subunit M1: 113390974, 113390976; ribonucleoside-diphosphate reductase subunit M2: RnrS.
Step 4: dGDP <=> dGTP. ATP + dGDP <=> ADP + dGTP (R01857, EC 2.7.4.6). Catalysed by nucleoside-diphosphate kinase: awd, nmdyn-D6, 113383242.
Step 5: New starting compound: CDP => dCDP. dCDP + Thioredoxin disulfide + H2O <=> Thioredoxin + CDP (R02024, EC 1.17.4.1). Catalysed by ribonucleoside-diphosphate reductase subunit M1: 113390974, 113390976; ribonucleoside-diphosphate reductase subunit M2: RnrS.
Step 6: dCDP => dCTP. ATP + dCDP <=> ADP + dCTP (R02326, EC 2.7.4.6). Catalysed by nucleoside-diphosphate kinase: awd, nmdyn-D6, 113383242.
Step 7: New starting compound: UDP => dUDP. dUDP + Thioredoxin disulfide + H2O <=> Thioredoxin + UDP (R02018, EC 1.17.4.1). Catalysed by ribonucleoside-diphosphate reductase subunit M1: 113390974, 113390976; ribonucleoside-diphosphate reductase subunit M2: RnrS.
Step 8: dUDP => dUTP. ATP + dUDP <=> ADP + dUTP (R02331, EC 2.7.4.6). Catalysed by nucleoside-diphosphate kinase: awd, nmdyn-D6, 113383242.

Purine degradation, xanthine => urea (module M00546, partly present)
Step 1: Xanthine => Urate. Reaction R02103 (ry, 113371180, 113371181, 113371182, 113371184, 113371186, 113371188, 113371189, 113371190), as in step 7 of module M00958. Alternatively: Reaction R02107 (ry, 113371180, 113371181, 113371182, 113371184, 113371186, 113371188, 113371189, 113371190), as in step 7 of module M00958.
Step 2: Urate => 5-Hydroxyisourate. Urate + Oxygen + H2O <=> 5-Hydroxyisourate + Hydrogen peroxide (R02106, EC 1.7.3.3). Catalysed by urate oxidase: 113372146, 113373825.
Step 3: 5-Hydroxyisourate => 5-Hydroxy-2-oxo-4-ureido-2,5-dihydro-1H-imidazole-5-carboxylate. Reaction R06601. No gene is listed for this step.
Step 4: 5-Hydroxy-2-oxo-4-ureido-2,5-dihydro-1H-imidazole-5-carboxylate => (S)-Allantoin. 5-Hydroxy-2-oxo-4-ureido-2,5-dihydro-1H-imidazole-5-carboxylate <=> (S)-Allantoin + CO2 (R06604, EC 4.1.1.97). Catalysed by 2-oxo-4-hydroxy-4-carboxy-5-ureidoimidazoline decarboxylase: 113373223.
Step 5: (S)-Allantoin <=> Allantoate. (S)-Allantoin + H2O <=> Allantoate (R02425, EC 3.5.2.5). Catalysed by allantoinase: 113373101, 113373103.
Step 6: Allantoate <=> Urea. Allantoate + H2O <=> (S)-Ureidoglycolate + Urea (R02422, EC 3.5.3.4). Catalysed by allantoicase: 113383022.

Further reactions
D-Ribose 5-phosphate => 5-Phospho-alpha-D-ribose 1-diphosphate. ATP + D-Ribose 5-phosphate <=> AMP + 5-Phospho-alpha-D-ribose 1-diphosphate (R01049, EC 2.7.6.1). Catalysed by ribose-phosphate pyrophosphokinase: Prps (113376317).
1-(5'-Phosphoribosyl)-5-amino-4-imidazolecarboxamide <=> 5-Amino-4-imidazolecarboxyamide. 1-(5'-Phosphoribosyl)-5-amino-4-imidazolecarboxamide + Diphosphate <=> 5-Amino-4-imidazolecarboxyamide + 5-Phospho-alpha-D-ribose 1-diphosphate (R04378, EC 2.4.2.7). Catalysed by adenine phosphoribosyltransferase: Aprt (113363348), 113378174.
Adenine <=> Deoxyadenosine. Deoxyadenosine + Orthophosphate <=> Adenine + 2-Deoxy-D-ribose 1-phosphate (R02557, EC 2.4.2.1). Catalysed by purine-nucleoside phosphorylase: 113375292, 113375303.
Deoxyadenosine => dAMP. ATP + Deoxyadenosine <=> ADP + dAMP (R02089, EC 2.7.1.145). Catalysed by deoxynucleoside kinase: 113376318, 113377350.
dAMP <=> dADP. ATP + dAMP <=> ADP + dADP (R01547, EC 2.7.4.3). Catalysed by adenylate kinase: Ak2, 113382142, 113384402, 113385005; adenylate kinase: Ak6.
dAMP <=> Deoxyadenosine. dAMP + H2O <=> Deoxyadenosine + Orthophosphate (R02088, EC 3.1.3.5, 3.1.3.89). Catalysed by 5'-nucleotidase: 113365344, 113366519, 113367299, 113367302; 5'-deoxynucleotidase: 113378008; 5'-nucleotidase: 113367847, 113376682.
Deoxyadenosine => Deoxyinosine. Deoxyadenosine + H2O <=> Deoxyinosine + Ammonia (R02556, EC 3.5.4.4). Catalysed by adenosine deaminase CECR1: 113364142, 113377949, 113377982, 113388314, 113388411.
Deoxyinosine <=> Hypoxanthine. Deoxyinosine + Orthophosphate <=> Hypoxanthine + 2-Deoxy-D-ribose 1-phosphate (R02748, EC 2.4.2.1). Catalysed by purine-nucleoside phosphorylase: 113375292, 113375303.
Adenine => 8-Hydroxyadenine. Adenine + NAD+ + H2O <=> 8-Hydroxyadenine + NADH + H+ (R12987, EC 1.17.1.4). Catalysed by xanthine dehydrogenase/oxidase: ry, 113371180, 113371181, 113371182, 113371184, 113371186, 113371188, 113371189, 113371190.
8-Hydroxyadenine => 2,8-Dihydroxyadenine. 8-Hydroxyadenine + NAD+ + H2O <=> 2,8-Dihydroxyadenine + NADH + H+ (R12988, EC 1.17.1.4). Catalysed by xanthine dehydrogenase/oxidase: ry, 113371180, 113371181, 113371182, 113371184, 113371186, 113371188, 113371189, 113371190.
8-Hydroxyadenine => 2,8-Dihydroxyadenine. 8-Hydroxyadenine + H2O + Oxygen <=> 2,8-Dihydroxyadenine + Hydrogen peroxide (R12990, EC 1.17.3.2). Catalysed by xanthine dehydrogenase/oxidase: ry, 113371180, 113371181, 113371182, 113371184, 113371186, 113371188, 113371189, 113371190.
Adenine => 8-Hydroxyadenine. Adenine + H2O + Oxygen <=> 8-Hydroxyadenine + Hydrogen peroxide (R12989, EC 1.17.3.2). Catalysed by xanthine dehydrogenase/oxidase: ry, 113371180, 113371181, 113371182, 113371184, 113371186, 113371188, 113371189, 113371190.
AMP <=> Adenine. AMP + Diphosphate <=> Adenine + 5-Phospho-alpha-D-ribose 1-diphosphate (R00190, EC 2.4.2.7). Catalysed by adenine phosphoribosyltransferase: Aprt, 113378174.
Adenosine <=> AMP. ATP + Adenosine <=> ADP + AMP (R00185, EC 2.7.1.20). Catalysed by adenosine kinase: 113368041.
Adenosine <=> Adenine. Adenosine + Orthophosphate <=> Adenine + alpha-D-Ribose 1-phosphate (R01561, EC 2.4.2.1). Catalysed by purine-nucleoside phosphorylase: 113375292, 113375303.
Xanthosine 5'-phosphate => Xanthosine. Xanthosine 5'-phosphate + H2O <=> Xanthosine + Orthophosphate (R02719, EC 3.1.3.5). Catalysed by 5'-nucleotidase: 113365344, 113366519, 113367299, 113367302; 5'-nucleotidase: 113367847, 113376682.
Xanthosine <=> Xanthine. Xanthosine + Orthophosphate <=> Xanthine + alpha-D-Ribose 1-phosphate (R02297, EC 2.4.2.1). Catalysed by purine-nucleoside phosphorylase: 113375292, 113375303.
P1,P4-Bis(5'-adenosyl)tetraphosphate => ATP. P1,P4-Bis(5'-adenosyl)tetraphosphate + H2O <=> ATP + AMP (R00184, EC 3.6.1.17). Catalysed by bis(5'-nucleosidyl)-tetraphosphatase: 113370351, 113370355, 113371571.
ATP => 3',5'-Cyclic AMP. ATP <=> 3',5'-Cyclic AMP + Diphosphate (R00089, EC 4.6.1.1). Catalysed by adenylate cyclase 2: 113388323, Adcy2 (113388622); adenylate cyclase 3: Ac3 (113373271), 113373274; adenylate cyclase 5: 113368293; adenylate cyclase 10: 113367186, 113367188.
3',5'-Cyclic AMP => AMP. 3',5'-Cyclic AMP + H2O <=> AMP (R00191, EC 3.1.4.17, 3.1.4.53). Catalysed by cAMP-specific phosphodiesterase 4: 113378027; dual 3',5'-cyclic-AMP and -GMP phosphodiesterase 11: Pde11 (113376931); calcium/calmodulin-dependent 3',5'-cyclic nucleotide phosphodiesterase: 113373901, 113373903; cAMP and cAMP-inhibited cGMP 3',5'-cyclic phosphodiesterase 10: 113379236.
GMP => IMP. IMP + Ammonia + NADP+ <=> GMP + NADPH + H+ (R01134, EC 1.7.1.7). Catalysed by GMP reductase: 113370439.
GDP => GMP. GDP + H2O <=> GMP + Orthophosphate (R00328, EC 3.6.1.6). Catalysed by ectonucleoside triphosphate diphosphohydrolase 5/6: 113389424, 113389526, 113389533, 113389540; soluble calcium-activated nucleotidase 1: 113372271.
dGTP => dGMP. dGTP + H2O <=> dGMP + Diphosphate (R01855, EC 3.6.1.-). Catalysed by XTP/dITP diphosphohydrolase: 113372392.
dGMP <=> Deoxyguanosine. dGMP + H2O <=> Deoxyguanosine + Orthophosphate (R01968, EC 3.1.3.5, 3.1.3.89). Catalysed by 5'-nucleotidase: 113365344, 113366519, 113367299, 113367302; 5'-deoxynucleotidase: 113378008; 5'-nucleotidase: 113367847, 113376682.
Deoxyguanosine <=> dGMP. ATP + Deoxyguanosine <=> ADP + dGMP (R01967, EC 2.7.1.145). Catalysed by deoxynucleoside kinase: 113376318, 113377350.
dGMP <=> dGDP. ATP + dGMP <=> ADP + dGDP (R02090, EC 2.7.4.8). Catalysed by guanylate kinase: 113376991.
N6-Succino-2-amino-2'-deoxyadenylate => dZMP. N6-Succino-2-amino-2'-deoxyadenylate <=> dZMP + Fumarate (R12851, EC 4.3.2.2). Catalysed by adenylosuccinate lyase: Adsl.
dZMP => dZDP. dZMP + ATP <=> dZDP + ADP (R12852, EC 2.7.4.8). Catalysed by guanylate kinase: 113376991.
dZDP => dZTP. dZDP + ATP <=> dZTP + ADP (R12853, EC 2.7.4.6). Catalysed by nucleoside-diphosphate kinase: awd, nmdyn-D6, 113383242.
Deoxyguanosine <=> Guanine. Deoxyguanosine + Orthophosphate <=> Guanine + 2-Deoxy-D-ribose 1-phosphate (R01969, EC 2.4.2.1). Catalysed by purine-nucleoside phosphorylase: 113375292, 113375303.
Guanosine 3',5'-bis(diphosphate) <=> GDP. Guanosine 3',5'-bis(diphosphate) + H2O <=> GDP + Diphosphate (R00336, EC 3.1.7.2). Catalysed by guanosine-3',5'-bis(diphosphate) 3'-pyrophosphohydrolase: 113389307.
GTP => 3',5'-Cyclic GMP. GTP <=> 3',5'-Cyclic GMP + Diphosphate (R00434, EC 4.6.1.1, 4.6.1.2). Catalysed by guanylate cyclase, other: 113366486, 113376150, 113376222, 113376225, 113382703, Gyc32E (113383639); adenylate cyclase 2: 113388323, Adcy2; adenylate cyclase 3: Ac3, 113373274; adenylate cyclase 5: 113368293; adenylate cyclase 10: 113367186, 113367188; guanylate cyclase soluble subunit alpha: 113375946, Gycalpha99B (113375947); guanylate cyclase soluble subunit beta: Gycbeta100B (113377223); guanylate cyclase 2F: 113370175, 113370578.
3',5'-Cyclic GMP => GMP. 3',5'-Cyclic GMP + H2O <=> GMP (R01234, EC 3.1.4.17, 3.1.4.35). Catalysed by dual 3',5'-cyclic-AMP and -GMP phosphodiesterase 11: Pde11; calcium/calmodulin-dependent 3',5'-cyclic nucleotide phosphodiesterase: 113373901, 113373903; retinal rod rhodopsin-sensitive cGMP 3',5'-cyclic phosphodiesterase subunit delta: 113370512, 113371679; high affinity cGMP-specific 3',5'-cyclic phosphodiesterase 9: 113367803; cGMP-specific 3',5'-cyclic phosphodiesterase, invertebrate: 113370816; cAMP and cAMP-inhibited cGMP 3',5'-cyclic phosphodiesterase 10: 113379236.
GTP => P1,P4-Bis(5'-guanosyl) tetraphosphate. P1,P4-Bis(5'-guanosyl) tetraphosphate + H2O <=> GTP + GMP (R01232, EC 3.6.1.17). Catalysed by bis(5'-nucleosidyl)-tetraphosphatase: 113370351, 113370355, 113371571.
IDP <=> ITP. ATP + IDP <=> ADP + ITP (R00722, EC 2.7.4.6). Catalysed by nucleoside-diphosphate kinase: awd, nmdyn-D6, 113383242.
ITP => IMP. ITP + H2O <=> IMP + Diphosphate (R00720, EC 3.6.1.66). Catalysed by XTP/dITP diphosphohydrolase: 113372392.
IDP => IMP. IDP + H2O <=> IMP + Orthophosphate (R00961, EC 3.6.1.6). Catalysed by ectonucleoside triphosphate diphosphohydrolase 5/6: 113389424, 113389526, 113389533, 113389540; soluble calcium-activated nucleotidase 1: 113372271.
ADP-ribose => D-Ribose 5-phosphate. ADP-ribose + H2O <=> AMP + D-Ribose 5-phosphate (R01054, EC 3.6.1.13). Catalysed by ADP-ribose diphosphatase: 113370334.
alpha-D-Ribose 1-phosphate <=> D-Ribose 5-phosphate (R01057, EC 5.4.2.2). Catalysed by phosphoglucomutase: Pgm1 (113370069), Pgm2a (113377429).
P1,P4-Bis(5'-xanthosyl) tetraphosphate => XTP. P1,P4-Bis(5'-xanthosyl) tetraphosphate + H2O <=> XTP + Xanthosine 5'-phosphate (R02805, EC 3.6.1.17). Catalysed by bis(5'-nucleosidyl)-tetraphosphatase: 113370351, 113370355, 113371571.
XTP => Xanthosine 5'-phosphate. XTP + H2O <=> Xanthosine 5'-phosphate + Diphosphate (R02720, EC 3.6.1.66). Catalysed by XTP/dITP diphosphohydrolase: 113372392.
dIDP <=> dITP. ATP + dIDP <=> ADP + dITP (R03530, EC 2.7.4.6). Catalysed by nucleoside-diphosphate kinase: awd, nmdyn-D6, 113383242.
dITP => 2'-Deoxyinosine 5'-phosphate. dITP + H2O <=> 2'-Deoxyinosine 5'-phosphate + Diphosphate (R03531, EC 3.6.1.66). Catalysed by XTP/dITP diphosphohydrolase: 113372392.
Sulfate => Adenylyl sulfate. ATP + Sulfate <=> Diphosphate + Adenylyl sulfate (R00529, EC 2.7.7.4). Catalysed by 3'-phosphoadenosine 5'-phosphosulfate synthase: Papss (113365766).
Adenylyl sulfate => 3'-Phosphoadenylyl sulfate. ATP + Adenylyl sulfate <=> ADP + 3'-Phosphoadenylyl sulfate (R00509, EC 2.7.1.25). Catalysed by 3'-phosphoadenosine 5'-phosphosulfate synthase: Papss.

Modules complete in this genome
De novo purine biosynthesis, PRPP + glutamine => IMP (M00048)
Adenine ribonucleotide biosynthesis, IMP => ADP,ATP (M00049)
Guanine ribonucleotide biosynthesis, IMP => GDP,GTP (M00050)
Deoxyribonucleotide biosynthesis, ADP/GDP/CDP/UDP => dATP/dGTP/dCTP/dUTP (M00053)
PRPP biosynthesis, ribose-5P => PRPP (M00005)
Guanine ribonucleotide degradation, GMP => Urate (M00959)
Adenine ribonucleotide degradation, AMP => Urate (M00958)
